One subsystem of EMBL GEMs Microvirgula aerodenitrificans DSM 15089, a genome-scale metabolic model of Microvirgula aerodenitrificans DSM 15089: 10 reactions and 15 genes.
The model file names no subsystems; reactions are grouped by the subsystem or pathway that their identifiers have in BiGG, VMH, KEGG or MetaCyc, so a group may be only a fragment of its pathway.

reaction | equation | compartment | EC | gene rule | PMID
Alanine racemase | L-Alanine <-> D-Alanine | cytosol | 5.1.1.1 | WP_028499557.1 or WP_028500613.1 | -
D-Amino acid dehydrogenase | D-Alanine + Flavin adenine dinucleotide oxidized + H2O -> Flavin adenine dinucleotide reduced + Ammonium + Pyruvate | cytosol | 1.4.99.1 | WP_028498213.1 | -
L-alanine transaminase | 2-Oxoglutarate + L-Alanine <-> L-Glutamate + Pyruvate | cytosol | 2.6.1.2 | WP_036385214.1 or WP_036386566.1 or WP_084299679.1 or WP_084300221.1 | -
Aspartate transaminase | 2-Oxoglutarate + L-Aspartate <-> L-Glutamate + Oxaloacetate | cytosol | 2.6.1.1 | WP_028497646.1 or WP_028498834.1 or WP_028500605.1 or WP_036385214.1 or WP_036386566.1 or WP_051528635.1 | -
E L-alanine-alpha-keto acid aminotransferase | L-Alanine + Oxaloacetate <-> L-Aspartate + Pyruvate | cytosol | 2.6.1.12 | WP_028497646.1 | -
L-aspartate oxidase | L-Aspartate + H2O + O2 -> Hydrogen peroxide + Ammonium + Oxaloacetate | cytosol | 1.4.3.2 | WP_028498729.1 | -
L-aspartase | L-Aspartate -> Fumarate + Ammonium | cytosol | 4.3.1.1 | WP_028498753.1 | -
Aspartate semialdehyde dehydrogenase  irreversible | 4-Phospho-L-aspartate + H+ + Nicotinamide adenine dinucleotide phosphate - reduced -> L-Aspartate 4-semialdehyde + Nicotinamide adenine dinucleotide phosphate + Phosphate | cytosol | 1.2.1.11 | WP_028498892.1 | -
L-asparaginase | L-Asparagine + H2O -> L-Aspartate + Ammonium | cytosol | 3.5.1.38 | WP_028499183.1 | -
L-asparaginase | L-Asparagine + H2O -> L-Aspartate + Ammonium | periplasm | 3.5.1.38 | WP_028499183.1 | -

Genes: WP_028499557.1, WP_028500613.1, WP_036385214.1, WP_036386566.1, WP_084299679.1, WP_084300221.1, WP_028498892.1, WP_028499183.1, WP_028498729.1, WP_028498753.1, WP_028497646.1, WP_028498834.1, WP_028500605.1, WP_051528635.1, WP_028498213.1

Subsystem: Alanine and Aspartate Metabolism